Organism: Massilia aurea. Proteins placed by automatic annotation (unreviewed entries).

Member: tRNA (guanine(46)-N(7))-methyltransferase (EC 2.1.1.33). Genes: trmB (NM04_01745, A0A422QRM7), trmB (HD842_003554, A0A7X0CFS1)
  guanosine(46) in tRNA + S-adenosyl-L-methionine = N(7)-methylguanosine(46) in tRNA + S-adenosyl-L-homocysteine [RHEA:42708]

Pathway: N(7)-methylguanine-tRNA biosynthesis (trna modification) in Massilia aurea.
